Organism: Prunus persica
Source: PpersicaCyc enzyme list, placed on PMN pathways by enzyme name (computationally predicted pathway/genome database)

Steps:
1. UDP-α-D-glucuronate => UDP-α-D-galacturonate (EC 5.1.3.6)
   enzyme: UDP-glucuronate 4-epimerase, encoded by Prupe.1G099000, Prupe.1G164800, Prupe.2G143800, Prupe.5G079000, Prupe.2G280900

Genes (5): Prupe.1G099000, Prupe.1G164800, Prupe.2G143800, Prupe.5G079000, Prupe.2G280900

Pathway name: UDP-α-D-galacturonate biosynthesis I (from UDP-D-glucuronate)

Identifier: PWY-4861
Synonyms: UDP-galacturonic acid biosynthesis; UDP-GalA biosynthesis; UDP-D-galacturonate biosynthesis I (from UDP-D-glucuronate)
Pathway class: UDP-sugar Biosynthesis
Part of: UDP-sugars interconversion
Evidence in the reference record: computational

Summary (from the reference record of this pathway):
General Information: Galacturonate (GalA) is a major sugar residue of plant polysaccharides and a minor component of some plant arabinogalactan proteins [PMID 8727785]. GalA is also found in various cell-surface polysaccharides of different Gram-negative and Gram-positive bacteria (for review, see [PMID 15563616]). The incorporation of GalA into those polysaccharides is performed by transfer of the GalA residue from its activated nucleotide-sugar form: UDP-α-D-galacturonate (UDP-GalA). This nucleotide sugar is formed through the conversion of UDP-α-D-glucuronate (UDP-GlcA) to UDP-GalA by a nucleotide-sugar 4-epimerase. For some plants, the UDP-α-D-glucuronate biosynthesis (from myo-inositol) leading to the formation of UDP-GlcA from myo-inositol was shown to be a major source of UDP-GalA. However, myo-inositol is not always a quantitatively important source of carbon for cell wall uronide and pentose units.
